One subsystem of EMBL GEMs Novispirillum itersonii subsp itersonii ATCC 12639, a genome-scale metabolic model of Novispirillum itersonii subsp itersonii ATCC 12639: 57 reactions and 60 genes.
The model file names no subsystems; reactions are grouped by the subsystem or pathway that their identifiers have in BiGG, VMH, KEGG or MetaCyc, so a group may be only a fragment of its pathway.

- H+ [extracellular space] + 2 Hydroxymethyl phenol [extracellular space] <-> H+ [cytosol] + 2 Hydroxymethyl phenol [cytosol]. 2  hydroxymethyl phenol transport inout via proton symport, no gene assigned.
- Adenosine [extracellular space] + H+ [extracellular space] -> Adenosine [cytosol] + H+ [cytosol]. Adenosine transport in via proton symport, no gene assigned.
- L-Arabinose [extracellular space] + H+ [extracellular space] <-> L-Arabinose [cytosol] + H+ [cytosol]. L-arabinose transport via proton symport, no gene assigned.
- Phosphoenolpyruvate [cytosol] + Arbutin [extracellular space] -> Arbutin 6-phosphate [cytosol] + Pyruvate [cytosol]. Arbutin transport via PEPPyr PTS, no gene assigned.
- Calcium [cytosol] + H+ [extracellular space] <-> H+ [cytosol] + Calcium [extracellular space]. Calcium transport inout via proton antiporter, no gene assigned.
- Cadmium [cytosol] + H+ [extracellular space] + Potassium [extracellular space] -> H+ [cytosol] + Potassium [cytosol] + Cadmium [extracellular space]. Cadminum transport out via antiport, encoded by WP_019643901.1.
- Citrate [extracellular space] + H+ [extracellular space] + Mn2+ [extracellular space] -> Citrate [cytosol] + H+ [cytosol] + Mn2+ [cytosol]. Citrate transport in via Mn complex, no gene assigned.
- Citrate [extracellular space] + H+ [extracellular space] + Nickel [extracellular space] -> Citrate [cytosol] + H+ [cytosol] + Nickel [cytosol]. Citrate transport in via Ni complex, no gene assigned.
- H+ [extracellular space] + Chromate [cytosol] -> H+ [cytosol] + Chromate [extracellular space]. Chromate transport out via proton antiport, encoded by WP_019645093.1.
- ATP [cytosol] + Cu2+ [cytosol] + H2O [cytosol] -> ADP [cytosol] + H+ [cytosol] + Phosphate [cytosol] + Cu2+ [extracellular space]. Copper export via ATPase (EC 3.6.3.4), encoded by WP_019643661.1.
- D-Alanine [extracellular space] + H+ [extracellular space] <-> D-Alanine [cytosol] + H+ [cytosol]. D-alanine transport via proton symport, encoded by WP_019643493.1.
- Ethanolamine [extracellular space] + H+ [extracellular space] -> Ethanolamine [cytosol] + H+ [cytosol]. Ethanolamine transport inout via proton symport, encoded by WP_019644865.1.
- ATP [cytosol] + H2O [cytosol] + Fe2+ [extracellular space] -> ADP [cytosol] + Fe2+ [cytosol] + H+ [cytosol] + Phosphate [cytosol]. Iron (II) transport via ABC system, encoded by WP_019645662.1 or WP_019646350.1 or (WP_019644308.1 and WP_019646714.1).
- ATP [cytosol] + H2O [cytosol] + Fe3+ [extracellular space] -> ADP [cytosol] + Fe3+ [cytosol] + H+ [cytosol] + Phosphate [cytosol]. Iron (III) transport via ABC system (EC 3.6.3.30), encoded by WP_019644308.1 and WP_019646714.1.
- Phosphoenolpyruvate [cytosol] + D-Fructose [extracellular space] -> D-Fructose 1-phosphate [cytosol] + Pyruvate [cytosol]. D-fructose transport via PEP:Pyr PTS, encoded by WP_019646213.1 or (WP_019645394.1 and WP_019645396.1) or (WP_019644962.1 and WP_019644963.1 and WP_019646213.1).
- D-Galacturonate [extracellular space] + H+ [extracellular space] <-> D-Galacturonate [cytosol] + H+ [cytosol]. D-galacturonate transport via proton symport, reversible, encoded by WP_019643499.1.
- D-Gluconate [extracellular space] + H+ [extracellular space] <-> D-Gluconate [cytosol] + H+ [cytosol]. D-gluconate transport via proton symport, reversible, no gene assigned.
- D-Glucuronate [extracellular space] + H+ [extracellular space] <-> D-Glucuronate [cytosol] + H+ [cytosol]. D-glucuronate transport via proton symport, reversible, encoded by WP_019643499.1 or WP_026345086.1.
- ATP [cytosol] + H2O [cytosol] + L-Glutamate [extracellular space] -> ADP [cytosol] + L-Glutamate [cytosol] + H+ [cytosol] + Phosphate [cytosol]. L-glutamate transport via ABC system (EC 3.6.3.21), encoded by WP_019643446.1 and WP_019643447.1.
- L-Glutamate [extracellular space] + H+ [extracellular space] <-> L-Glutamate [cytosol] + H+ [cytosol]. L glutamate transport via proton symport  reversible, encoded by WP_019644058.1 or WP_019646594.1.
- L-Glutamate [extracellular space] + Sodium [extracellular space] -> L-Glutamate [cytosol] + Sodium [cytosol]. Na+/glutamate symport, encoded by WP_019644058.1 or WP_019646594.1.
- ATP [cytosol] + H2O [cytosol] + Glycine [periplasm] -> ADP [cytosol] + Glycine [cytosol] + H+ [cytosol] + Phosphate [cytosol]. Glycine transport via ABC system, encoded by WP_019644739.1 and WP_019644740.1 and WP_019644741.1 and WP_019644742.1.
- Glycine betaine [extracellular space] + H+ [extracellular space] <-> Glycine betaine [cytosol] + H+ [cytosol]. Glycine betaine transport via proton symport, reversible, no gene assigned.
- ATP [cytosol] + H2O [cytosol] + Glycerol 3-phosphate [extracellular space] -> ADP [cytosol] + Glycerol 3-phosphate [cytosol] + H+ [cytosol] + Phosphate [cytosol]. Sn-Glycerol 3-phosphate transport via ABC system (EC 3.6.3.20), encoded by WP_019646785.1 and WP_019646786.1 and WP_019646787.1 and WP_019646788.1.
- H+ [periplasm] + Hexadecanoate (n-C16:0) [periplasm] -> H+ [cytosol] + Hexadecanoate (n-C16:0) [cytosol]. Hexadecanoate transport via proton symport, encoded by WP_019644979.1 or WP_081628633.1.
- Hg2+ [extracellular space] <-> Hg2+ [cytosol]. Mercury transport, no gene assigned.
- H+ [extracellular space] + Hydroquinone [extracellular space] <-> H+ [cytosol] + Hydroquinone [cytosol]. Hydroquinone transport inout via proton symport, no gene assigned.
- H+ [extracellular space] + Myo-Inositol [extracellular space] <-> H+ [cytosol] + Myo-Inositol [cytosol]. Inositol transport in via proton symport, no gene assigned.
- ATP [cytosol] + H2O [cytosol] + Potassium [extracellular space] -> ADP [cytosol] + H+ [cytosol] + Potassium [cytosol] + Phosphate [cytosol]. Potassium ABC transporter (EC 3.6.3.12), encoded by WP_019644892.1 and WP_019644893.1 and WP_019644894.1.
- Potassium [extracellular space] -> Potassium [cytosol]. Potassium transport via uniport (facilitated diffusion), encoded by WP_081628408.1.
- Phosphoenolpyruvate [cytosol] + Lactose [extracellular space] -> Pyruvate [cytosol] + Lactose-6-phosphate [cytosol]. Lactose transport via PEP:Pyr PTS, no gene assigned.
- L-Lactate [cytosol] + H+ [extracellular space] -> H+ [cytosol] + L-Lactate [extracellular space]. L LACt3, encoded by WP_043742225.1.
- L-Lysine [cytosol] + H+ [extracellular space] -> H+ [cytosol] + L-Lysine [extracellular space]. L lysine transport out via proton antiport reversible, encoded by WP_019643463.1.
- ATP [cytosol] + H2O [cytosol] + Maltose [extracellular space] -> ADP [cytosol] + H+ [cytosol] + Maltose [cytosol] + Phosphate [cytosol]. Maltose transport via ABC system (EC 3.6.3.19), no gene assigned.
- H+ [periplasm] + L-Malate [periplasm] <-> H+ [cytosol] + L-Malate [cytosol]. Malate transport via diffusion (periplasm to cytosol), no gene assigned.
- H+ [extracellular space] + D-Mannose 1-phosphate [extracellular space] <-> H+ [cytosol] + D-Mannose 1-phosphate [cytosol]. MAN1P transport inout via proton symport, no gene assigned.
- ATP [cytosol] + H2O [cytosol] + L-Methionine [extracellular space] -> ADP [cytosol] + H+ [cytosol] + L-Methionine [cytosol] + Phosphate [cytosol]. L-methionine transport via ABC system, encoded by WP_019645522.1 and WP_019645524.1 and WP_019645525.1.
- Magnesium [extracellular space] -> Magnesium [cytosol]. Magnesium transport in/out via permease (no H+), encoded by WP_019644363.1 or WP_081628478.1.
- H+ [periplasm] + Undecaprenyl diphosphate galactose-rhamnose-mannose-abequose-acetyl [cytosol] -> H+ [cytosol] + Undecaprenyl diphosphate galactose-rhamnose-mannose-abequose-acetyl [periplasm]. O-antigen unit (O5) translocase, no gene assigned.
- Undecaprenyl diphosphate galactose-rhamnose-mannose-abequose-acetyl [periplasm] -> Undecaprenyl diphosphate galactose-rhamnose-mannose-abequose-acetyl [extracellular space]. O-antigen unit (O5) translocase, no gene assigned.
- H+ [periplasm] + Octadecanoate (n-C18:0) [periplasm] -> H+ [cytosol] + Octadecanoate (n-C18:0) [cytosol]. Octadecanoate transport via proton symport, encoded by WP_019646447.1.
- H+ [periplasm] + Octadecenoate (n-C18:1) [periplasm] -> H+ [cytosol] + Octadecenoate (n-C18:1) [cytosol]. Octadecenoate transport via proton symport, encoded by WP_019646447.1.
- Phthiocerol dimycocerosate A (Mtb) [cytosol] -> Phthiocerol dimycocerosate A (Mtb) [extracellular space]. Pdima translocase, no gene assigned.
- ATP [cytosol] + H2O [cytosol] + Phosphate [extracellular space] -> ADP [cytosol] + H+ [cytosol] + 2 Phosphate [cytosol]. Phosphate transport via ABC system (EC 3.6.3.27), encoded by WP_019644253.1.
- 3 Sodium [extracellular space] + Phosphate [extracellular space] -> 3 Sodium [cytosol] + Phosphate [cytosol]. Phosphate transport in/out via three Na+ symporter, encoded by WP_019643547.1.
- ATP [cytosol] + H2O [cytosol] + Putrescine [extracellular space] -> ADP [cytosol] + H+ [cytosol] + Phosphate [cytosol] + Putrescine [cytosol]. Putrescine transport via ABC system (EC 3.6.3.31), encoded by (WP_019644877.1 and WP_019644878.1 and WP_019644879.1 and WP_019646659.1) or (WP_019645364.1 and WP_019646405.1 and WP_019646406.1 and WP_019646408.1).
- Putrescine [cytosol] + Agmatine [periplasm] <-> Agmatine [cytosol] + Putrescine [periplasm]. Agmatine/putrescine antiporter (periplasm), encoded by WP_019646653.1.
- Phosphoenolpyruvate [cytosol] + Salicin [extracellular space] -> Pyruvate [cytosol] + Salicin 6-phosphate [cytosol]. Salicin transport via PEP:Pyr PTS, no gene assigned.
- H+ [extracellular space] + Sulfate [extracellular space] -> H+ [cytosol] + Sulfate [cytosol]. Sulfate transport in via proton symport, encoded by WP_019646336.1.
- ATP [cytosol] + H2O [cytosol] + Spermidine [extracellular space] -> ADP [cytosol] + H+ [cytosol] + Phosphate [cytosol] + Spermidine [cytosol]. Spermidine transport via ABC system (EC 3.6.3.31), encoded by WP_019645364.1 and WP_019646405.1 and WP_019646406.1 and WP_019646408.1.
- Sulfur [extracellular space] <-> Sulfur [cytosol]. Sulfur diffusion, spontaneous (no gene).
- ATP [cytosol] + H2O [cytosol] + Sulfate [extracellular space] -> ADP [cytosol] + H+ [cytosol] + Phosphate [cytosol] + Sulfate [cytosol]. Sulfate transport via ABC system (EC 3.6.3.25), encoded by WP_019644080.1 and WP_019645603.1 and WP_019645604.1 and WP_026345284.1.
- H+ [extracellular space] + Thymine [extracellular space] <-> H+ [cytosol] + Thymine [cytosol]. Thymine transport inout via proton symport, no gene assigned.
- Phosphoenolpyruvate [cytosol] + Trehalose [extracellular space] -> Pyruvate [cytosol] + Alpha,alpha'-Trehalose 6-phosphate [cytosol]. Trehalose transport via PEP:Pyr PTS (EC 2.7.1.69), no gene assigned.
- ATP [cytosol] + H2O [cytosol] + Thiosulfate [extracellular space] -> ADP [cytosol] + H+ [cytosol] + Phosphate [cytosol] + Thiosulfate [cytosol]. Thiosulfate transport via ABC system (EC 3.6.3.25), encoded by (WP_019644080.1 and WP_019645598.1 and WP_019645603.1 and WP_019645604.1) or (WP_019644080.1 and WP_019645603.1 and WP_019645604.1 and WP_026345284.1).
- H+ [extracellular space] + Uracil [extracellular space] -> H+ [cytosol] + Uracil [cytosol]. Uracil transport in via proton symport, encoded by WP_019644378.1.
- Zinc [cytosol] + H+ [extracellular space] + Potassium [extracellular space] -> H+ [cytosol] + Potassium [cytosol] + Zinc [extracellular space]. Zinc transport out via antiport, encoded by WP_019643901.1.

Subsystem: Transport